EMBL GEMs Acetobacterium bakii DSM 8239: Alanine and Aspartate Metabolism
Organism: Acetobacterium bakii DSM 8239
7 reactions and 11 genes.
The model file names no subsystems; reactions are grouped by the subsystem or pathway that their identifiers have in BiGG, VMH, KEGG or MetaCyc, so a group may be only a fragment of its pathway.

1. Alanine racemase, EC 5.1.1.1
   L-Alanine ⇌ D-Alanine  (cytosol)
   Genes: WP_050741874.1

2. L-alanine transaminase, EC 2.6.1.2
   2-Oxoglutarate + L-Alanine ⇌ L-Glutamate + Pyruvate  (cytosol)
   Genes: WP_050738677.1 or WP_050739728.1 or WP_050740295.1

3. Aspartate transaminase, EC 2.6.1.1
   2-Oxoglutarate + L-Aspartate ⇌ L-Glutamate + Oxaloacetate  (cytosol)
   Genes: WP_050739275.1 or WP_050740295.1 or WP_050741526.1 or WP_083439511.1

4. L-asparaginase, EC 3.5.1.38
   L-Asparagine + H2O → L-Aspartate + Ammonium  (cytosol)
   Genes: WP_050739818.1

5. L-aspartate oxidase, EC 1.4.3.2
   L-Aspartate + H2O + O2 → Hydrogen peroxide + Ammonium + Oxaloacetate  (cytosol)
   Genes: WP_050738513.1

6. L-aspartase, EC 4.3.1.1
   L-Aspartate → Fumarate + Ammonium  (cytosol)
   Genes: WP_050738635.1 or WP_050739358.1

7. L-asparaginase, EC 3.5.1.38
   L-Asparagine + H2O → L-Aspartate + Ammonium  (periplasm)
   Genes: WP_050739818.1